One subsystem of Paraburkholderia_fungorum_MAG_02_testmultiplegenomes (TheMEMOLab/SalmonMicrobialGenomeAtlas_SMGA), a genome-scale metabolic model of Paraburkholderia fungorum: 18 reactions and 5 genes.

reaction | equation | compartment | EC | gene rule | PMID
Hydrolysis of L-alanyl-L-aspartate | L-alanyl-L-aspartate + H2O ⇌ L-alanine + L-aspartate | cytosol | - | (Paraburkholderia_fungorum_MAG_02__testmultiplegenomes.RAST.CDS.3560 or Paraburkholderia_fungorum_MAG_02__testmultiplegenomes.RAST.CDS.8068) or Paraburkholderia_fungorum_MAG_02__testmultiplegenomes.RAST.CDS.3477 or Paraburkholderia_fungorum_MAG_02__testmultiplegenomes.RAST.CDS.5124 or Paraburkholderia_fungorum_MAG_02__testmultiplegenomes.RAST.CDS.3493 or Paraburkholderia_fungorum_MAG_02__testmultiplegenomes.RAST.CDS.3477 | -
Hydrolysis of L-alanyl-L-glutamine | L-alanyl-L-glutamine + H2O ⇌ L-alanine + L-glutamine | cytosol | - | (Paraburkholderia_fungorum_MAG_02__testmultiplegenomes.RAST.CDS.3560 or Paraburkholderia_fungorum_MAG_02__testmultiplegenomes.RAST.CDS.8068) or Paraburkholderia_fungorum_MAG_02__testmultiplegenomes.RAST.CDS.3477 or Paraburkholderia_fungorum_MAG_02__testmultiplegenomes.RAST.CDS.5124 or Paraburkholderia_fungorum_MAG_02__testmultiplegenomes.RAST.CDS.3493 or Paraburkholderia_fungorum_MAG_02__testmultiplegenomes.RAST.CDS.3477 | -
Hydrolysis of L-alanyl-L-glutamate | L-alanyl-L-glutamate + H2O ⇌ L-alanine + L-glutamate | cytosol | - | (Paraburkholderia_fungorum_MAG_02__testmultiplegenomes.RAST.CDS.8068 or Paraburkholderia_fungorum_MAG_02__testmultiplegenomes.RAST.CDS.3560) or Paraburkholderia_fungorum_MAG_02__testmultiplegenomes.RAST.CDS.3477 or Paraburkholderia_fungorum_MAG_02__testmultiplegenomes.RAST.CDS.5124 or Paraburkholderia_fungorum_MAG_02__testmultiplegenomes.RAST.CDS.3493 or Paraburkholderia_fungorum_MAG_02__testmultiplegenomes.RAST.CDS.3477 | -
Hydrolysis of L-alanylglycine | L-alanylglycine + H2O ⇌ L-alanine + Glycine | cytosol | - | (Paraburkholderia_fungorum_MAG_02__testmultiplegenomes.RAST.CDS.3560 or Paraburkholderia_fungorum_MAG_02__testmultiplegenomes.RAST.CDS.8068) or Paraburkholderia_fungorum_MAG_02__testmultiplegenomes.RAST.CDS.3477 or Paraburkholderia_fungorum_MAG_02__testmultiplegenomes.RAST.CDS.5124 or Paraburkholderia_fungorum_MAG_02__testmultiplegenomes.RAST.CDS.3493 or Paraburkholderia_fungorum_MAG_02__testmultiplegenomes.RAST.CDS.3477 | -
Hydrolysis of L-alanyl-L-histidine | L-alanyl-L-histidine + H2O ⇌ L-alanine + L-histidine | cytosol | - | (Paraburkholderia_fungorum_MAG_02__testmultiplegenomes.RAST.CDS.3560 or Paraburkholderia_fungorum_MAG_02__testmultiplegenomes.RAST.CDS.8068) or Paraburkholderia_fungorum_MAG_02__testmultiplegenomes.RAST.CDS.3477 or Paraburkholderia_fungorum_MAG_02__testmultiplegenomes.RAST.CDS.5124 or Paraburkholderia_fungorum_MAG_02__testmultiplegenomes.RAST.CDS.3493 or Paraburkholderia_fungorum_MAG_02__testmultiplegenomes.RAST.CDS.3477 | -
Hydrolysis of L-alanyl-L-leucine | L-alanyl-L-leucine + H2O ⇌ L-alanine + L-leucine | cytosol | - | (Paraburkholderia_fungorum_MAG_02__testmultiplegenomes.RAST.CDS.8068 or Paraburkholderia_fungorum_MAG_02__testmultiplegenomes.RAST.CDS.3560) or Paraburkholderia_fungorum_MAG_02__testmultiplegenomes.RAST.CDS.3477 or Paraburkholderia_fungorum_MAG_02__testmultiplegenomes.RAST.CDS.5124 or Paraburkholderia_fungorum_MAG_02__testmultiplegenomes.RAST.CDS.3493 or Paraburkholderia_fungorum_MAG_02__testmultiplegenomes.RAST.CDS.3477 | -
Hydrolysis of L-alanyl-L-threonine | L-alanyl-L-threonine + H2O ⇌ L-alanine + L-threonine | cytosol | - | (Paraburkholderia_fungorum_MAG_02__testmultiplegenomes.RAST.CDS.3560 or Paraburkholderia_fungorum_MAG_02__testmultiplegenomes.RAST.CDS.8068) or Paraburkholderia_fungorum_MAG_02__testmultiplegenomes.RAST.CDS.3477 or Paraburkholderia_fungorum_MAG_02__testmultiplegenomes.RAST.CDS.5124 or Paraburkholderia_fungorum_MAG_02__testmultiplegenomes.RAST.CDS.3493 or Paraburkholderia_fungorum_MAG_02__testmultiplegenomes.RAST.CDS.3477 | -
Hydrolysis of L-methionyl-L-alanine | H2O + L-methionyl-L-alanine ⇌ L-alanine + L-methionine | cytosol | - | (Paraburkholderia_fungorum_MAG_02__testmultiplegenomes.RAST.CDS.8068 or Paraburkholderia_fungorum_MAG_02__testmultiplegenomes.RAST.CDS.3560) or Paraburkholderia_fungorum_MAG_02__testmultiplegenomes.RAST.CDS.3477 or Paraburkholderia_fungorum_MAG_02__testmultiplegenomes.RAST.CDS.5124 or Paraburkholderia_fungorum_MAG_02__testmultiplegenomes.RAST.CDS.3493 or Paraburkholderia_fungorum_MAG_02__testmultiplegenomes.RAST.CDS.3477 | -
Hydrolysis of Glycyl-L-methionine | Glycyl-L-methionine + H2O ⇌ Glycine + L-methionine | cytosol | - | (Paraburkholderia_fungorum_MAG_02__testmultiplegenomes.RAST.CDS.8068 or Paraburkholderia_fungorum_MAG_02__testmultiplegenomes.RAST.CDS.3560) or Paraburkholderia_fungorum_MAG_02__testmultiplegenomes.RAST.CDS.3477 or Paraburkholderia_fungorum_MAG_02__testmultiplegenomes.RAST.CDS.5124 or Paraburkholderia_fungorum_MAG_02__testmultiplegenomes.RAST.CDS.3493 or Paraburkholderia_fungorum_MAG_02__testmultiplegenomes.RAST.CDS.3477 | -
Hydrolysis of Glycyl-L-asparagine | Glycyl-L-asparagine + H2O ⇌ L-asparagine + Glycine | cytosol | - | (Paraburkholderia_fungorum_MAG_02__testmultiplegenomes.RAST.CDS.3560 or Paraburkholderia_fungorum_MAG_02__testmultiplegenomes.RAST.CDS.8068) or Paraburkholderia_fungorum_MAG_02__testmultiplegenomes.RAST.CDS.3477 or Paraburkholderia_fungorum_MAG_02__testmultiplegenomes.RAST.CDS.5124 or Paraburkholderia_fungorum_MAG_02__testmultiplegenomes.RAST.CDS.3493 or Paraburkholderia_fungorum_MAG_02__testmultiplegenomes.RAST.CDS.3477 | -
Hydrolysis of Glycyl-L-aspartate | Glycyl-L-aspartate + H2O ⇌ L-aspartate + Glycine | cytosol | - | (Paraburkholderia_fungorum_MAG_02__testmultiplegenomes.RAST.CDS.3560 or Paraburkholderia_fungorum_MAG_02__testmultiplegenomes.RAST.CDS.8068) or Paraburkholderia_fungorum_MAG_02__testmultiplegenomes.RAST.CDS.3477 or Paraburkholderia_fungorum_MAG_02__testmultiplegenomes.RAST.CDS.5124 or Paraburkholderia_fungorum_MAG_02__testmultiplegenomes.RAST.CDS.3493 or Paraburkholderia_fungorum_MAG_02__testmultiplegenomes.RAST.CDS.3477 | -
Hydrolysis of Glycyl-L-glutamine | Glycyl-L-glutamine + H2O ⇌ L-glutamine + Glycine | cytosol | - | (Paraburkholderia_fungorum_MAG_02__testmultiplegenomes.RAST.CDS.8068 or Paraburkholderia_fungorum_MAG_02__testmultiplegenomes.RAST.CDS.3560) or Paraburkholderia_fungorum_MAG_02__testmultiplegenomes.RAST.CDS.3477 or Paraburkholderia_fungorum_MAG_02__testmultiplegenomes.RAST.CDS.5124 or Paraburkholderia_fungorum_MAG_02__testmultiplegenomes.RAST.CDS.3493 or Paraburkholderia_fungorum_MAG_02__testmultiplegenomes.RAST.CDS.3477 | -
Hydrolysis of Glycyl-L-glutamate | Glycyl-L-glutamate + H2O ⇌ L-glutamate + Glycine | cytosol | - | (Paraburkholderia_fungorum_MAG_02__testmultiplegenomes.RAST.CDS.3560 or Paraburkholderia_fungorum_MAG_02__testmultiplegenomes.RAST.CDS.8068) or Paraburkholderia_fungorum_MAG_02__testmultiplegenomes.RAST.CDS.3477 or Paraburkholderia_fungorum_MAG_02__testmultiplegenomes.RAST.CDS.5124 or Paraburkholderia_fungorum_MAG_02__testmultiplegenomes.RAST.CDS.3493 or Paraburkholderia_fungorum_MAG_02__testmultiplegenomes.RAST.CDS.3477 | -
Hydrolysis of Glycylleucine | Glycylleucine + H2O ⇌ Glycine + L-leucine | cytosol | 3.4.11.2 | (Paraburkholderia_fungorum_MAG_02__testmultiplegenomes.RAST.CDS.3560 or Paraburkholderia_fungorum_MAG_02__testmultiplegenomes.RAST.CDS.8068) or Paraburkholderia_fungorum_MAG_02__testmultiplegenomes.RAST.CDS.3477 or Paraburkholderia_fungorum_MAG_02__testmultiplegenomes.RAST.CDS.5124 or Paraburkholderia_fungorum_MAG_02__testmultiplegenomes.RAST.CDS.3493 or Paraburkholderia_fungorum_MAG_02__testmultiplegenomes.RAST.CDS.3477 | -
Hydrolysis of Glycylphenylalanine | Glycylphenylalanine + H2O ⇌ Glycine + L-phenylalanine | cytosol | 3.4.11.2, 3.4.13 | (Paraburkholderia_fungorum_MAG_02__testmultiplegenomes.RAST.CDS.8068 or Paraburkholderia_fungorum_MAG_02__testmultiplegenomes.RAST.CDS.3560) or Paraburkholderia_fungorum_MAG_02__testmultiplegenomes.RAST.CDS.3477 or Paraburkholderia_fungorum_MAG_02__testmultiplegenomes.RAST.CDS.5124 or Paraburkholderia_fungorum_MAG_02__testmultiplegenomes.RAST.CDS.3493 or Paraburkholderia_fungorum_MAG_02__testmultiplegenomes.RAST.CDS.3477 | -
Hydrolysis of Prolylglycine | Glycylproline + H2O ⇌ Glycine + L-proline | cytosol | 3.4.13.18 | (Paraburkholderia_fungorum_MAG_02__testmultiplegenomes.RAST.CDS.3560 or Paraburkholderia_fungorum_MAG_02__testmultiplegenomes.RAST.CDS.8068) or Paraburkholderia_fungorum_MAG_02__testmultiplegenomes.RAST.CDS.3477 or Paraburkholderia_fungorum_MAG_02__testmultiplegenomes.RAST.CDS.5124 or Paraburkholderia_fungorum_MAG_02__testmultiplegenomes.RAST.CDS.3493 or Paraburkholderia_fungorum_MAG_02__testmultiplegenomes.RAST.CDS.3477 | -
Hydrolysis of Glycyl-L-tyrosine | Glycyl-L-tyrosine + H2O ⇌ Glycine + L-tyrosine | cytosol | - | (Paraburkholderia_fungorum_MAG_02__testmultiplegenomes.RAST.CDS.8068 or Paraburkholderia_fungorum_MAG_02__testmultiplegenomes.RAST.CDS.3560) or Paraburkholderia_fungorum_MAG_02__testmultiplegenomes.RAST.CDS.3477 or Paraburkholderia_fungorum_MAG_02__testmultiplegenomes.RAST.CDS.5124 or Paraburkholderia_fungorum_MAG_02__testmultiplegenomes.RAST.CDS.3493 or Paraburkholderia_fungorum_MAG_02__testmultiplegenomes.RAST.CDS.3477 | -
Gly-Cys aminopeptidase | Gly-Cys + H2O → L-cysteine + Glycine | cytosol | - | (Paraburkholderia_fungorum_MAG_02__testmultiplegenomes.RAST.CDS.8068 or Paraburkholderia_fungorum_MAG_02__testmultiplegenomes.RAST.CDS.3560) or Paraburkholderia_fungorum_MAG_02__testmultiplegenomes.RAST.CDS.3477 or Paraburkholderia_fungorum_MAG_02__testmultiplegenomes.RAST.CDS.5124 or Paraburkholderia_fungorum_MAG_02__testmultiplegenomes.RAST.CDS.3493 or Paraburkholderia_fungorum_MAG_02__testmultiplegenomes.RAST.CDS.3477 | -

Subsystem: Peptide metabolism